Organism: Variibacter gotjawalensis. Proteins placed by automatic annotation (unreviewed entries).

Member: phenylacetate--CoA ligase (EC 6.2.1.30). Genes: paaK_1 (GJW-30_1_00003, A0A0S3PNI4)
  2-phenylacetate + ATP + CoA = phenylacetyl-CoA + AMP + diphosphate [RHEA:20956]

Pathway: phenylacetate degradation (aromatic compound metabolism) in Variibacter gotjawalensis.
